Organism: Acinetobacter bohemicus. Proteins placed by automatic annotation (unreviewed entries).

Sub-pathway: IMP from hypoxanthine
Step 1 of 1: hypoxanthine phosphoribosyltransferase (EC 2.4.2.8). Genes: SAMN05444586_102237 (A0A1I6V9H4)
  GMP + diphosphate = guanine + 5-phospho-alpha-D-ribose 1-diphosphate [RHEA:25424]
  IMP + diphosphate = hypoxanthine + 5-phospho-alpha-D-ribose 1-diphosphate [RHEA:17973]

Pathway: IMP biosynthesis via salvage pathway (purine metabolism) in Acinetobacter bohemicus.
